L-glutamate degradation V (via hydroxyglutarate) in Hypericibacter adhaerens
Subsystem of Hypericibacter-adhaerens (paromita98/RECONSTRUCTION-OF-GENOME-SCALE-METABOLIC-MODEL), a genome-scale metabolic model of Hypericibacter adhaerens. It holds 31 reactions and 23 genes.

reaction | equation | compartment | EC | gene rule | PMID
L-Glutamate:NAD+ oxidoreductase (deaminating) | H2O + NAD + L-Glutamate <-> H+ + NH3 + NADH + 2-Oxoglutarate | cytosol | 1.4.1.2 | NZ_CP042582_1_5703044_5707666 | -
(S)-3-Hydroxybutanoyl-CoA:NAD+ oxidoreductase | NAD + (S)-3-Hydroxybutyryl-CoA <-> H+ + NADH + Acetoacetyl-CoA | cytosol | 1.1.1.35 | NZ_CP042582_1_2038860_2039690 or NZ_CP042582_1_4930486_4931340 | -
Acetyl-CoA:acetyl-CoA C-acetyltransferase | 2 Acetyl-CoA <-> CoA + Acetoacetyl-CoA | cytosol | 2.3.1.9 | NZ_CP042582_1_2041346_2042512 or NZ_CP042582_1_4502421_4503593 or NZ_CP042582_1_4973079_4971922 or NZ_CP042582_1_5308661_5309782 or NZ_CP042582_1_709560_708397 | -
Acetoacetyl-CoA:acetate CoA-transferase | Acetate + Acetoacetyl-CoA <-> Acetyl-CoA + Acetoacetate | cytosol | 2.8.3.8 | - | -
butanoyl-CoA:acetyl-CoA C-butanoyltransferase | Acetyl-CoA + Butyryl-CoA <-> CoA + 3-Oxohexanoyl-CoA | cytosol | 2.3.1.9, 2.3.1.16 | NZ_CP042582_1_4502391_4503671 or NZ_CP042582_1_4973085_4971922 | -
(S)-Hydroxyhexanoyl-CoA:NAD+ oxidoreductase | NAD + (S)-Hydroxyhexanoyl-CoA <-> H+ + NADH + 3-Oxohexanoyl-CoA | cytosol | 1.1.1.35 | NZ_CP042582_1_2038860_2039690 or NZ_CP042582_1_4930486_4931340 | -
Butanoyl-CoA:acetate CoA-transferase | Acetate + Butyryl-CoA <-> Acetyl-CoA + Butyrate | cytosol | 2.8.3.8 | - | -
3-hydroxy-5-oxohexanoyl-CoA:acetate CoA-transferase | H+ + Acetyl-CoA + 3-Hydroxy-5-oxohexanoate <-> Acetate + 3-Hydroxy-5-oxohexanoyl-CoA | cytosol | 2.8.3.8 | - | -
Acyl-CoA:acetate CoA-transferase | Acetate + Acyl-CoA -> H+ + Acetyl-CoA + Alkanate | cytosol | 2.8.3.8 | - | -
Acetyl-CoA:hexanoate-CoA transferase | Acetyl-CoA + Hexanoate <-> Acetate + Hexanoyl-CoA | cytosol | 2.8.3.8 | - | -
(S)-3-Hydroxybutanoyl-CoA hydro-lyase | (S)-3-Hydroxybutyryl-CoA <-> H2O + Crotonyl-CoA | cytosol | 4.2.1.55 | NZ_CP042582_1_3232088_3231441 or NZ_CP042582_1_5069390_5068545 | -
(3R)-3-Hydroxybutanoyl-CoA hydro-lyase | (R)-3-Hydroxybutanoyl-CoA <-> H2O + Crotonyl-CoA | cytosol | 4.2.1.55 | NZ_CP042582_1_3232088_3231441 or NZ_CP042582_1_5069390_5068545 | -
rxn03874 | H2O + H+ + Crotonyl-CoA <-> 3-Hydroxybutanoyl-CoA | cytosol | 4.2.1.55 | NZ_CP042582_1_3232088_3231441 or NZ_CP042582_1_5069390_5068545 | -
Butyryl-CoA dehydrogenase (Etf complex) | 2 NADH + Crotonyl-CoA + 2 Oxidizedferredoxin -> 2 NAD + Butyryl-CoA + 2 Reducedferredoxin | cytosol | 1.3.1.109 | NZ_CP042582_1_129529_130617 or NZ_CP042582_1_2119957_2121102 or NZ_CP042582_1_2266398_2267495 or NZ_CP042582_1_2273796_2274941 or NZ_CP042582_1_2707195_2706050 or NZ_CP042582_1_290827_291939 or NZ_CP042582_1_3042904_3044058 or NZ_CP042582_1_3381616_3380483 or NZ_CP042582_1_3826903_3828033 or NZ_CP042582_1_5764172_5763045 | -
(S)-3-Hydroxyhexadecanoyl-CoA:NAD+ oxidoreductase | NAD + (S)-3-Hydroxyhexadecanoyl-CoA <-> H+ + NADH + 3-Oxopalmitoyl-CoA | cytosol | 1.1.1.35 | NZ_CP042582_1_2038860_2039690 or NZ_CP042582_1_4930486_4931340 | -
(S)-3-Hydroxydodecanoyl-CoA:NAD+ oxidoreductase | NAD + (S)-3-Hydroxydodecanoyl-CoA <-> H+ + NADH + 3-Oxododecanoyl-CoA | cytosol | 1.1.1.35 | NZ_CP042582_1_2038860_2039690 or NZ_CP042582_1_4930486_4931340 | -
(S)-Hydroxydecanoyl-CoA:NAD+ oxidoreductase | NAD + (S)-Hydroxydecanoyl-CoA <-> H+ + NADH + 3-Oxodecanoyl-CoA | cytosol | 1.1.1.35 | NZ_CP042582_1_2038860_2039690 or NZ_CP042582_1_4930486_4931340 | -
(S)-Hydroxyoctanoyl-CoA:NAD+ oxidoreductase | NAD + (S)-Hydroxyoctanoyl-CoA <-> H+ + NADH + 3-Oxooctanoyl-CoA | cytosol | 1.1.1.35 | NZ_CP042582_1_2038860_2039690 or NZ_CP042582_1_4930486_4931340 | -
3alpha,7alpha,24-trihydroxy-5beta-cholestanoyl-CoA:NAD+ oxidoreductase | NAD + 3alpha,7alpha,24-Trihydroxy-5beta-cholestanoyl-CoA <-> H+ + NADH + 3alpha,7alpha-Dihydroxy-5beta-24-oxocholestanoyl-CoA | cytosol | 1.1.1.35 | NZ_CP042582_1_2038860_2039690 or NZ_CP042582_1_4930486_4931340 | -
3alpha,7alpha,12alpha,24-tetrahydroxy-5beta-cholestanoyl-CoA:NAD+ oxidoreductase | NAD + 3alpha,7alpha,12alpha,24-Tetrahydroxy-5beta-cholestanoyl-CoA <-> H+ + NADH + 3alpha,7alpha,12alpha-Trihydroxy-5beta-24-oxocholestanoyl-CoA | cytosol | 1.1.1.35 | NZ_CP042582_1_2038860_2039690 or NZ_CP042582_1_4930486_4931340 | -
3alpha,7alpha,12alpha,24-tetrahydroxy-5beta-cholestanoyl-CoA:NAD+ oxidoreductase | NAD + (24R,25R)-3alpha,7alpha,12alpha,24-Tetrahydroxy-5beta-cholestan-26- oyl-CoA <-> H+ + NADH + 3alpha,7alpha,12alpha-Trihydroxy-5beta-24-oxocholestanoyl-CoA | cytosol | 1.1.1.35 | NZ_CP042582_1_2038860_2039690 or NZ_CP042582_1_4930486_4931340 | -
(3S)-3-Hydroxyacyl-CoA:NAD+ oxidoreductase | NAD + (Hydroxymethylphenyl)succinyl-CoA <-> H+ + NADH + Benzoylsuccinyl-CoA | cytosol | 1.1.1.35 | NZ_CP042582_1_2038860_2039690 or NZ_CP042582_1_4930486_4931340 | -
(S)-3-hydroxyacyl-CoA:NAD+ oxidoreductase | H+ + NADH + 3-Oxoadipyl-CoA -> NAD + (3S)-3-Hydroxyadipyl-CoA | cytosol | 1.1.1.35 | NZ_CP042582_1_2038860_2039690 or NZ_CP042582_1_4930486_4931340 | -
(3S)-3-Hydroxyacyl-CoA:NAD+ oxidoreductase | NAD + (S)-3-Hydroxyacyl-CoA <-> H+ + NADH + 3-Oxoacyl-CoA | cytosol | 1.1.1.35 | NZ_CP042582_1_2038860_2039690 or NZ_CP042582_1_4930486_4931340 | -
(S)-3-Hydroxytetradecanoyl-CoA:NAD+ oxidoreductase | H+ + NADH + 3-Oxotetradecanoyl-CoA -> NAD + (S)-3-Hydroxytetradecanoyl-CoA | cytosol | 1.1.1.35 | NZ_CP042582_1_2038860_2039690 or NZ_CP042582_1_4930486_4931340 | -
rxn07680 | NAD + 3-Hydroxy-OPC8-CoA <-> H+ + NADH + 3-Oxo-OPC8-CoA | cytosol | 1.1.1.35 | NZ_CP042582_1_2038860_2039690 or NZ_CP042582_1_4930486_4931340 | -
rxn07684 | NAD + 3-Hydroxy-OPC6-CoA <-> H+ + NADH + 3-Oxo-OPC6-CoA | cytosol | 1.1.1.35 | NZ_CP042582_1_2038860_2039690 or NZ_CP042582_1_4930486_4931340 | -
rxn07688 | NAD + 3-Hydroxy-OPC4-CoA <-> H+ + NADH + 3-Oxo-OPC4-CoA | cytosol | 1.1.1.35 | NZ_CP042582_1_2038860_2039690 or NZ_CP042582_1_4930486_4931340 | -
3-hydroxy-5-methylhex-4-enoyl-CoA:NAD+ oxidoreductase | NAD + 3-Hydroxy-5-methylhex-4-enoyl-CoA <-> H+ + NADH + 5-Methyl-3-oxo-4-hexenoyl-CoA | cytosol | 1.1.1.35 | NZ_CP042582_1_2038860_2039690 or NZ_CP042582_1_4930486_4931340 | -
3-hydroxyacyl-CoA dehydrogenase (3-oxooctadecanoyl-CoA) | NAD + (S)-3-Hydroxyoctadecanoyl-CoA -> H+ + NADH + 3-Oxostearoyl-CoA | cytosol | 1.1.1.35 | NZ_CP042582_1_2038860_2039690 or NZ_CP042582_1_4930486_4931340 | -
3-Hydroxy-2-methylpropanoate:NAD+ oxidoreductase | NAD + (2R)-3-hydroxy-2-methylpropanoate <-> H+ + NADH + (2S)-2-methyl-3-oxopropanoate | cytosol | 1.1.1.35 | NZ_CP042582_1_2038860_2039690 or NZ_CP042582_1_3379405_3378527 or NZ_CP042582_1_4930486_4931340 | -

Genes: NZ_CP042582_1_2041346_2042512, NZ_CP042582_1_4502421_4503593, NZ_CP042582_1_4973079_4971922, NZ_CP042582_1_5308661_5309782, NZ_CP042582_1_709560_708397, NZ_CP042582_1_5703044_5707666, NZ_CP042582_1_4502391_4503671, NZ_CP042582_1_4973085_4971922, NZ_CP042582_1_2038860_2039690, NZ_CP042582_1_4930486_4931340, NZ_CP042582_1_3232088_3231441, NZ_CP042582_1_5069390_5068545, NZ_CP042582_1_3379405_3378527, NZ_CP042582_1_129529_130617, NZ_CP042582_1_2119957_2121102, NZ_CP042582_1_2266398_2267495, NZ_CP042582_1_2273796_2274941, NZ_CP042582_1_2707195_2706050, NZ_CP042582_1_290827_291939, NZ_CP042582_1_3042904_3044058, NZ_CP042582_1_3381616_3380483, NZ_CP042582_1_3826903_3828033, NZ_CP042582_1_5764172_5763045